Organism: Kitasatospora xanthocidica. Proteins placed by automatic annotation (unreviewed entries).

Other members. Genes: shc (DR950_38540, A0A372ZLC0)

Pathway: hopanoid biosynthesis (secondary metabolite biosynthesis) in Kitasatospora xanthocidica.
